EMBL GEMs Pararhizobium antarcticum 59: Murein Recycling
Organism: Pararhizobium antarcticum 59
29 reactions and 22 genes.
The model file names no subsystems; reactions are grouped by the subsystem or pathway that their identifiers have in BiGG, VMH, KEGG or MetaCyc, so a group may be only a fragment of its pathway.

- H2O + Two disacharide linked murein units, pentapeptide crosslinked tetrapeptide (A2pm->D-ala) (middle of chain) => Two linked disacharide pentapeptide and tetrapeptide murein units (uncrosslinked, middle of chain) in the periplasm. Murein D,D-endopeptidase (murein5px4p) (periplasm), encoded by WP_071833902.1.
- H2O + Three disacharide linked murein units (tetrapeptide crosslinked tetrapeptide (A2pm->D-ala) & tetrapeptide corsslinked tetrapeptide (A2pm->D-ala)) (middle of chain) => Three disacharide linked murein units (tetrapeptide crosslinked tetrapeptide (A2pm->D-ala), one uncrosslinked tetrapaptide) (middle of chain) in the periplasm. Murein D,D-endopeptidase (murein4px4px4p) (periplasm), encoded by WP_071833902.1.
- Three disacharide linked murein units (tetrapeptide crosslinked tetrapeptide (A2pm->D-ala), one uncrosslinked tetrapaptide) (middle of chain) => N-Acetyl-D-glucosamine(anhydrous)N-Acetylmuramyl-tetrapeptide + Two disacharide linked murein units, tetrapeptide corsslinked tetrapeptide (A2pm->D-ala) (middle of chain) in the periplasm. Murein lytic transglycosylase (murein4px4p4p) (periplasm), encoded by WP_071832475.1 or WP_071833080.1 or WP_071833085.1 or WP_071834141.1 or WP_087149293.1.
- N-Acetyl-D-glucosamine(anhydrous)N-Acetylmuramyl-tetrapeptide + H2O => L-alanine-D-glutamate-meso-2,6-diaminoheptanedioate-D-alanine + N-Acetyl-D-glucosamine(anhydrous)N-Acetylmuramic acid in the periplasm. N-Acetyl-D-glucosamine(anhydrous)N-Acetylmuramyl-tetrapeptide amidase (periplasm), encoded by WP_071831740.1.
- ATP [cytosol] + H2O [cytosol] + L-alanine-D-glutamate-meso-2,6-diaminoheptanedioate-D-alanine [periplasm] => L-alanine-D-glutamate-meso-2,6-diaminoheptanedioate-D-alanine [cytosol] + ADP [cytosol] + H+ [cytosol] + Phosphate [cytosol]. Tetrapeptide (LalaDgluMdapDala) transport via ABC system (periplasm), encoded by WP_071831122.1 and WP_071831123.1 and WP_071835343.1 and WP_071835344.1 and WP_071835345.1.
- L-alanine-D-glutamate-meso-2,6-diaminoheptanedioate-D-alanine + H2O => L-alanine-D-glutamate-meso-2,6-diaminoheptanedioate + D-Alanine in the cytosol. Tetrapeptide L,D-carboxypeptidase, no gene assigned.
- L-alanine-D-glutamate-meso-2,6-diaminoheptanedioate + H2O => Meso-2,6-Diaminoheptanedioate + L-alanine-D-glutamate in the cytosol. L-alanyl-gamma-D-glutamyl-meso-diaminopimelate hydrolase, no gene assigned.
- L-alanine-D-glutamate <=> L-alanine-L-glutamate in the cytosol. L-alanyl-gamma-glutamate epimerase (EC 5.1.1.20), encoded by WP_071834555.1.
- L-alanine-L-glutamate + H2O => L-Alanine + L-Glutamate in the cytosol. L-alanyl-gamma-L-glutamate peptidase (EC 3.4.13.18), no gene assigned.
- L-alanine-D-glutamate-meso-2,6-diaminoheptanedioate + ATP + UDP-N-acetylmuramate => ADP + H+ + Phosphate + UDP-N-acetylmuramoyl-L-alanyl-D-gamma-glutamyl-meso-2,6-diaminopimelate in the cytosol. UDP-N-acetylmuramate:L-alanyl-gamma-D-glutamyl-meso-diaminopimelate ligase, no gene assigned.
- N-Acetyl-D-glucosamine(anhydrous)N-Acetylmuramyl-tetrapeptide [periplasm] + H+ [periplasm] => N-Acetyl-D-glucosamine(anhydrous)N-Acetylmuramyl-tetrapeptide [cytosol] + H+ [cytosol]. GlcNAc-anhMurNAc tetrapeptide transport in via proton symport (periplasm), no gene assigned.
- N-Acetyl-D-glucosamine(anhydrous)N-Acetylmuramyl-tetrapeptide + H2O => L-alanine-D-glutamate-meso-2,6-diaminoheptanedioate-D-alanine + N-Acetyl-D-glucosamine(anhydrous)N-Acetylmuramic acid in the cytosol. N-Acetyl-D-glucosamine(anhydrous)N-Acetylmuramyl-tetrapeptide amidase, encoded by WP_071833081.1.
- N-Acetyl-D-glucosamine(anhydrous)N-Acetylmuramic acid + H2O => N-Acetyl-D-glucosamine + 1,6-anhydrous-N-Acetylmuramate in the cytosol. N-Acetyl-D-glucosamine(anhydrous)N-Acetylmuramyl beta -1,4-N-acetylglucosaminidase, encoded by WP_071835787.1.
- N-Acetyl-D-glucosamine + ATP => N-Acetyl-D-glucosamine 6-phosphate + ADP + H+ in the cytosol. N-acetylglucosamine kinase (EC 2.7.1.59), encoded by WP_071833862.1.
- 1,6-anhydrous-N-Acetylmuramate + ATP + H2O => N-acetylmuramate 6-phosphate + ADP + H+ in the cytosol. 1,6-anhydrous-N-Acetylmuramate kinase, encoded by WP_071834482.1.
- N-Acetyl-D-glucosamine(anhydrous)N-Acetylmuramyl-tetrapeptide + H2O => D-Alanine + N-Acetyl-D-glucosamine(anhydrous)N-Acetylmuramyl-tripeptide in the cytosol. N-Acetyl-D-glucosamine(anhydrous)N-Acetylmuramyl-tetrapeptide L,D-carboxypeptidase, no gene assigned.
- N-Acetyl-D-glucosamine(anhydrous)N-Acetylmuramyl-tripeptide + H2O => L-alanine-D-glutamate-meso-2,6-diaminoheptanedioate + N-Acetyl-D-glucosamine(anhydrous)N-Acetylmuramic acid in the cytosol. N-Acetyl-D-glucosamine(anhydrous)N-Acetylmuramyl-tripeptide amidase, encoded by WP_071833081.1.
- N-Acetyl-D-glucosamine(anhydrous)N-Acetylmuramyl-tripeptide + H2O => N-Acetyl-D-glucosamine + 1,6-anhydrous-N-Acetylmuramyl-tripeptide in the cytosol. N-Acetyl-D-glucosamine(anhydrous)N-Acetylmuramyl-tripeptide beta -1,4-N-acetylglucosaminidase, encoded by WP_071835787.1.
- 1,6-anhydrous-N-Acetylmuramyl-tripeptide + H2O => L-alanine-D-glutamate-meso-2,6-diaminoheptanedioate + 1,6-anhydrous-N-Acetylmuramate in the cytosol. Anhydrous-N-Acetylmuramyl-tripeptide amidase, encoded by WP_071833081.1.
- N-Acetyl-D-glucosamine(anhydrous)N-Acetylmuramyl-tetrapeptide + H2O => N-Acetyl-D-glucosamine + 1,6-anhydrous-N-Acetylmuramyl-tetrapeptide in the cytosol. N-Acetyl-D-glucosamine(anhydrous)N-Acetylmuramyl-tetrapeptide beta -1,4-N-acetylglucosaminidase, encoded by WP_071835787.1.
- 1,6-anhydrous-N-Acetylmuramyl-tetrapeptide + H2O => L-alanine-D-glutamate-meso-2,6-diaminoheptanedioate-D-alanine + 1,6-anhydrous-N-Acetylmuramate in the cytosol. Anhydrous-N-Acetylmuramyl-tetrapeptide amidase, encoded by WP_071833081.1.
- H2O + Two disacharide linked murein units, tetrapeptide corsslinked tetrapeptide (A2pm->D-ala) (middle of chain) => Two linked disacharide tetrapeptide murein units (uncrosslinked, middle of chain) in the periplasm. Murein D,D-endopeptidase (murein4px4p) (periplasm), encoded by WP_071833902.1.
- Two linked disacharide tetrapeptide murein units (uncrosslinked, middle of chain) => 2 N-Acetyl-D-glucosamine(anhydrous)N-Acetylmuramyl-tetrapeptide in the periplasm. Murein lytic transglycosylase (murein4p4p) (periplasm), encoded by WP_071832475.1 or WP_071833080.1 or WP_071833085.1 or WP_071834141.1 or WP_087149293.1.
- H2O + Two disacharide linked murein units, tripeptide crosslinked tripeptide (A2pm->A2pm) (middle of chain) => Two linked disacharide tripeptide murein units (uncrosslinked, middle of chain) in the periplasm. Murein L,D-endopeptidase (murein3px3p) (periplasm), encoded by WP_071834626.1 or WP_071835577.1 or WP_083531078.1 or WP_087149188.1 or WP_087149336.1.
- Two linked disacharide tripeptide murein units (uncrosslinked, middle of chain) => 2 N-Acetyl-D-glucosamine(anhydrous)N-Acetylmuramyl-tripeptide in the periplasm. Murein lytic transglycosylase (murein3p3p) (periplasm), encoded by WP_071832475.1 or WP_071833080.1 or WP_071833085.1 or WP_071834141.1 or WP_087149293.1.
- N-Acetyl-D-glucosamine(anhydrous)N-Acetylmuramyl-tripeptide + H2O => L-alanine-D-glutamate-meso-2,6-diaminoheptanedioate + N-Acetyl-D-glucosamine(anhydrous)N-Acetylmuramic acid in the periplasm. N-Acetyl-D-glucosamine(anhydrous)N-Acetylmuramyl-tripeptide amidase (periplasm), encoded by WP_071831740.1.
- ATP [cytosol] + H2O [cytosol] + L-alanine-D-glutamate-meso-2,6-diaminoheptanedioate [periplasm] => L-alanine-D-glutamate-meso-2,6-diaminoheptanedioate [cytosol] + ADP [cytosol] + H+ [cytosol] + Phosphate [cytosol]. Tripeptide (LalaDgluMdap) transport via ABC system (periplasm), encoded by WP_071831122.1 and WP_071831123.1 and WP_071835343.1 and WP_071835344.1 and WP_071835345.1.
- H2O + Two disacharide linked murein units, pentapeptide corsslinked tripeptide (A2pm->A2pm) (middle of chain) => Two linked disacharide pentapeptide and tripeptide murein units (uncrosslinked, middle of chain) in the periplasm. Murein L,D-endopeptidase (murein5px3p) (periplasm), encoded by WP_071834626.1 or WP_071835577.1 or WP_083531078.1 or WP_087149188.1 or WP_087149336.1.
- Two linked disacharide tetrapeptide and tripeptide murein units (uncrosslinked, middle of chain) => N-Acetyl-D-glucosamine(anhydrous)N-Acetylmuramyl-tripeptide + N-Acetyl-D-glucosamine(anhydrous)N-Acetylmuramyl-tetrapeptide in the periplasm. Murein lytic transglycosylase (murein4p3p) (periplasm), encoded by WP_071832475.1 or WP_071833080.1 or WP_071833085.1 or WP_071834141.1 or WP_087149293.1.

Genes: WP_071831122.1, WP_071831123.1, WP_071835343.1, WP_071835344.1, WP_071835345.1, WP_071833862.1, WP_071833081.1, WP_071831740.1, WP_071835787.1, WP_071834555.1, WP_071834482.1, WP_071833902.1, WP_071834626.1, WP_071835577.1, WP_083531078.1, WP_087149188.1, WP_087149336.1, WP_071832475.1, WP_071833080.1, WP_071833085.1, WP_071834141.1, WP_087149293.1